AGORA2 Bifidobacterium longum ERR2230133: Methionine and cysteine metabolism
Organism: Bifidobacterium longum ERR2230133
16 reactions and 14 genes.

reaction | equation | compartment | EC | gene rule | PMID
Methyltransferase | 5 Methyltetrahydropteroyltri L glutamate + S-Adenosyl-L-homocysteine + proton ⇌ S-Adenosyl-L-methionine + Tetrahydropteroyltri L glutamate | cytosol | 2.1.1.- | ERR2230133.contigs.RAST.CDS.385 | -
Adenosylhomocysteinase | S-Adenosyl-L-homocysteine + Water ⇌ Adenosine + L-homocysteine | cytosol | 3.3.1.1 | ERR2230133.contigs.RAST.CDS.1932 | -
O-Acetyl-L-homoserine acetate-lyase | O-Acetyl-L-homoserine + Reduced thioredoxin + thiosulfate(2-) ⇌ Acetate + proton + L-homocysteine + Sulfite + Oxidized thioredoxin | cytosol | 2.5.1.49 | ERR2230133.contigs.RAST.CDS.640 or ERR2230133.contigs.RAST.CDS.1313 | -
Cystathionine Beta-Synthase | L-homocysteine + L-serine → L-cystathionine + Water | cytosol | 4.2.1.22 | ERR2230133.contigs.RAST.CDS.1974 | -
Cystathionine G-Lyase | L-cystathionine + Water → 2-Oxobutanoate + L-cysteine + Ammonium | cytosol | 4.4.1.1 | ERR2230133.contigs.RAST.CDS.639 or ERR2230133.contigs.RAST.CDS.1973 | -
Cysteine Desulfhydrase | L-cysteine + Water → Hydrogen sulfide + Ammonium + Pyruvate | cytosol | 4.4.1.1 | ERR2230133.contigs.RAST.CDS.639 or ERR2230133.contigs.RAST.CDS.1973 | -
O-acetylhomoserine (thiol)-lyase | O-Acetyl-L-homoserine + Hydrogen sulfide → Acetate + proton + L-homocysteine | cytosol | 2.5.1.49 | ERR2230133.contigs.RAST.CDS.640 or ERR2230133.contigs.RAST.CDS.1313 | -
5 methyltetrahydropteroyltriglutamate homocysteine S methyltransferase | 5 Methyltetrahydropteroyltri L glutamate + L-homocysteine → L-methionine + Tetrahydropteroyltri L glutamate | cytosol | 2.1.1.14 | ERR2230133.contigs.RAST.CDS.385 | -
Methionine Adenosyltransferase | ATP + Water + L-methionine → S-Adenosyl-L-methionine + hydrogenphosphate + Diphosphate | cytosol | 2.5.1.6 | ERR2230133.contigs.RAST.CDS.530 | -
L-methionine-S-oxide reductase, reversible | L-Methionine Sulfoxide + Reduced thioredoxin ⇌ Water + L-methionine + Oxidized thioredoxin | cytosol | 1.8.4.13, 1.8.4.14 | ERR2230133.contigs.RAST.CDS.1841 | -
O-succinylhomoserine lyase (H2S), irreversible | Hydrogen sulfide + O-Succinyl-L-homoserine → proton + L-homocysteine + Succinate | cytosol | 4.2.99.9 | ERR2230133.contigs.RAST.CDS.640 or ERR2230133.contigs.RAST.CDS.1313 | -
cystathionine b-lyase | L-cystathionine + Water → L-homocysteine + Ammonium + Pyruvate | cytosol | 4.4.1.8 | ERR2230133.contigs.RAST.CDS.715 | -
S-adenosylhomocysteine nucleosidase reversible | S-Adenosyl-L-homocysteine + Water ⇌ Adenine + S-Ribosyl-L-homocysteine | cytosol | 3.2.2.9 | ERR2230133.contigs.RAST.CDS.1494 and ERR2230133.contigs.RAST.CDS.1494 | -
S-ribosylhomocysteine cleavage enzyme | S-Ribosyl-L-homocysteine → 4,5-dihydroxy-2,3-pentanedione + L-homocysteine | cytosol | 4.4.1.21 | ERR2230133.contigs.RAST.CDS.1970 | -
homoserine O-succinyltransferase | L-homoserine + Succinyl-CoA → Coenzyme A + O-Succinyl-L-homoserine | cytosol | 2.3.1.46 | ERR2230133.contigs.RAST.CDS.1540 | -
L-Serine Ammonia-Lyase Ec:4.3.1.17 | L-serine → Ammonium + Pyruvate | cytosol | 4.3.1.17 | ERR2230133.contigs.RAST.CDS.1405 and ERR2230133.contigs.RAST.CDS.1405 | -

Genes: ERR2230133.contigs.RAST.CDS.385, ERR2230133.contigs.RAST.CDS.1932, ERR2230133.contigs.RAST.CDS.1494, ERR2230133.contigs.RAST.CDS.640, ERR2230133.contigs.RAST.CDS.1313, ERR2230133.contigs.RAST.CDS.639, ERR2230133.contigs.RAST.CDS.1973, ERR2230133.contigs.RAST.CDS.715, ERR2230133.contigs.RAST.CDS.1974, ERR2230133.contigs.RAST.CDS.1540, ERR2230133.contigs.RAST.CDS.530, ERR2230133.contigs.RAST.CDS.1841, ERR2230133.contigs.RAST.CDS.1970, ERR2230133.contigs.RAST.CDS.1405